Pathway: Glycerophospholipid metabolism - Thermococcus thioreducens
KEGG pathway ttd00564
Organism: Thermococcus thioreducens (Prokaryotes > Archaea > Methanobacteriota > Thermococcus)
Projected from a reference pathway through KEGG orthologs, so not all of it need apply to this organism.
Only part of this genome's gene assignments is listed here.
Class: Metabolism > Lipid metabolism

## Reactions
- sn-Glycero-3-phosphocholine => sn-Glycerol 3-phosphate + Choline. sn-Glycero-3-phosphocholine + H2O <=> Choline + sn-Glycerol 3-phosphate (R01030, EC 3.1.4.46). Catalysed by glycerophosphoryl diester phosphodiesterase: A3L14_03510, A3L14_03515.
- Glycerone phosphate => sn-Glycerol 1-phosphate. sn-Glycerol 1-phosphate + NAD+ <=> Glycerone phosphate + NADH + H+ (R05679, EC 1.1.1.261). Catalysed by glycerol-1-phosphate dehydrogenase [NAD(P)+]: egsA (A3L14_08340).
- sn-Glycerol 1-phosphate => 3-(O-Geranylgeranyl)-sn-glycerol 1-phosphate. Geranylgeranyl diphosphate + sn-Glycerol 1-phosphate <=> Diphosphate + 3-(O-Geranylgeranyl)-sn-glycerol 1-phosphate (R04158, EC 2.5.1.41). Catalysed by phosphoglycerol geranylgeranyltransferase: A3L14_08455.
- 3-(O-Geranylgeranyl)-sn-glycerol 1-phosphate => 2,3-Bis-(O-geranylgeranyl)-sn-glycerol 1-phosphate. Geranylgeranyl diphosphate + 3-(O-Geranylgeranyl)-sn-glycerol 1-phosphate <=> Diphosphate + 2,3-Bis-(O-geranylgeranyl)-sn-glycerol 1-phosphate (R04520, EC 2.5.1.42). Catalysed by geranylgeranylglycerol-phosphate geranylgeranyltransferase: ubiA (A3L14_01860).
- 2,3-Bis-(O-geranylgeranyl)-sn-glycerol 1-phosphate => CDP-2,3-bis-(O-geranylgeranyl)-sn-glycerol. CTP + 2,3-Bis-(O-geranylgeranyl)-sn-glycerol 1-phosphate <=> Diphosphate + CDP-2,3-bis-(O-geranylgeranyl)-sn-glycerol (R08966, EC 2.7.7.67). Catalysed by CDP-2,3-bis-(O-geranylgeranyl)-sn-glycerol synthase: A3L14_00005.
- 2,3-Bis-(O-geranylgeranyl)-sn-glycerol 1-phosphate => 2,3-Bis-(O-phytanyl)-sn-glycerol 1-phosphate. 2,3-Bis-(O-phytanyl)-sn-glycerol 1-phosphate + 8 NAD+ <=> 2,3-Bis-(O-geranylgeranyl)-sn-glycerol 1-phosphate + 8 NADH + 8 H+ (R10325, EC 1.3.1.101). Catalysed by digeranylgeranylglycerophospholipid reductase: A3L14_03705.
- 2,3-Bis-(O-geranylgeranyl)-sn-glycerol 1-phosphate => 2,3-Bis-(O-phytanyl)-sn-glycerol 1-phosphate. 2,3-Bis-(O-phytanyl)-sn-glycerol 1-phosphate + 8 NADP+ <=> 2,3-Bis-(O-geranylgeranyl)-sn-glycerol 1-phosphate + 8 NADPH + 8 H+ (R10326, EC 1.3.1.101). Catalysed by digeranylgeranylglycerophospholipid reductase: A3L14_03705.
- 2,3-Bis-(O-geranylgeranyl)-sn-glycerol 1-phosphate => 2,3-Bis-(O-phytanyl)-sn-glycerol 1-phosphate. 2,3-Bis-(O-phytanyl)-sn-glycerol 1-phosphate + Acceptor <=> 2,3-Bis-(O-geranylgeranyl)-sn-glycerol 1-phosphate + Reduced acceptor (R10331, EC 1.3.7.11). Catalysed by digeranylgeranylglycerophospholipid reductase: A3L14_03705.
- Glycerone phosphate => sn-Glycerol 1-phosphate. sn-Glycerol 1-phosphate + NADP+ <=> Glycerone phosphate + NADPH + H+ (R05680, EC 1.1.1.261). Catalysed by glycerol-1-phosphate dehydrogenase [NAD(P)+]: egsA.
- sn-Glycerol 3-phosphate <=> Glycerone phosphate. sn-Glycerol 3-phosphate + FAD <=> Glycerone phosphate + FADH2 (R00848, EC 1.1.5.3). Catalysed by glycerol-3-phosphate dehydrogenase: A3L14_10710.
- sn-Glycero-3-phosphoethanolamine => Ethanolamine + sn-Glycerol 3-phosphate. sn-Glycero-3-phosphoethanolamine + H2O <=> Ethanolamine + sn-Glycerol 3-phosphate (R01470, EC 3.1.4.46). Catalysed by glycerophosphoryl diester phosphodiesterase: A3L14_03510, A3L14_03515.
